GMP biosynthesis in Kluyvera genomosp. 3

Class: Purine metabolism. Proteins placed by automatic annotation (unreviewed entries).

Sub-pathway: GMP from XMP (L-Gln route)
Step 1 of 1: GMP synthase (glutamine-hydrolyzing) (EC 6.3.5.2). Genes: guaA (GY169_06180, A0A6G9RJF7)
  XMP + L-glutamine + ATP + H2O = GMP + L-glutamate + AMP + diphosphate + 2 H(+) [RHEA:11680]
